# Sulfur metabolism - Polymorphum gilvum
KEGG pathway pgv00920
Organism: Polymorphum gilvum (Prokaryotes > Bacteria > Alphaproteobacteria > Polymorphum)
Projected from a reference pathway through KEGG orthologs, so not all of it need apply to this organism.
Class: Metabolism > Energy metabolism

Sulfur is an essential element for life and the metabolism of organic sulfur compounds plays an important role in the global sulfur cycle. Sulfur occurs in various oxidation states ranging from +6 in sulfate to -2 in sulfide (H2S). Sulfate reduction can occur in both an energy consuming assimilatory pathway and an energy producing dissimilatory pathway. The assimilatory pathway, which is found in a wide range of organisms, produces reduced sulfur compounds for the biosynthesis of S-containing amino acids and does not lead to direct excretion of sulfide. In the dissimilatory pathway, which is restricted to obligatory anaerobic bacterial and archaeal lineages, sulfate (or sulfur) is the terminal electron acceptor of the respiratory chain producing large quantities of inorganic sulfide. Both pathways start from the activation of sulfate by reaction with ATP to form adenylyl sulfate (APS). In the assimilatory pathway APS is converted to 3'-phosphoadenylyl sulfate (PAPS) and then reduced to sulfite, and sulfite is further reduced to sulfide by the assimilatory sulfite reductase. In the dissimilatory pathway APS is directly reduced to sulfite, and sulfite is further reduced to sulfide by the dissimilatory sulfite reductase. The capacity for oxidation of sulfur is quite widespread among bacteria and archaea, comprising phototrophs and chemolithoautotrophs. The SOX (sulfur-oxidation) system is a well-known sulfur oxidation pathway and is found in both photosynthetic and non-photosynthetic sulfur-oxidizing bacteria. Green sulfur bacteria and purple sulfur bacteria carry out anoxygenic photosynthesis with reduced sulfur compounds such as sulfide and elemental sulfur, as well as thiosulfate (in some species with the SOX system), as the electron donor for photoautotrophic growth. In some chemolithoautotrophic sulfur oxidizers (such as Thiobacillus denitrificans), it has been suggested that dissimilatory sulfur reduction enzymes operate in the reverse direction, forming a sulfur oxidation pathway from sulfite to APS and then to sulfate.

[Assimilatory sulfate reduction, sulfate => H2S (module M00176, complete in this genome)]
1) Sulfate <=> Adenylyl sulfate. ATP + Sulfate <=> Diphosphate + Adenylyl sulfate (R00529, EC 2.7.7.4). Catalysed by bifunctional enzyme CysN/CysC: SL003B_2708, SL003B_3045; sulfate adenylyltransferase subunit 2: SL003B_2709, SL003B_3046.
2) Adenylyl sulfate => 3'-Phosphoadenylyl sulfate. ATP + Adenylyl sulfate <=> ADP + 3'-Phosphoadenylyl sulfate (R00509, EC 2.7.1.25). Catalysed by bifunctional enzyme CysN/CysC: SL003B_2708, SL003B_3045.
3) 3'-Phosphoadenylyl sulfate => Sulfite. Thioredoxin + 3'-Phosphoadenylyl sulfate <=> Thioredoxin disulfide + Sulfite + Adenosine 3',5'-bisphosphate (R02021, EC 1.8.4.8). Catalysed by phosphoadenosine phosphosulfate reductase: SL003B_3531.
4) Sulfite <=> Hydrogen sulfide. Hydrogen sulfide + 3 NADP+ + 3 H2O <=> Sulfite + 3 NADPH + 3 H+ (R00858, EC 1.8.1.2). Catalysed by sulfite reductase (NADPH) flavoprotein alpha-component: SL003B_2575, SL003B_4023; sulfite reductase (NADPH) hemoprotein beta-component: SL003B_3532.

[Cysteine biosynthesis, serine => cysteine (module M00021, complete in this genome)]
1) L-Serine => O-Acetyl-L-serine. L-Serine + Acetyl-CoA <=> O-Acetyl-L-serine + CoA (R00586, EC 2.3.1.30). Catalysed by serine O-acetyltransferase: cysE (SL003B_1629).
2) O-Acetyl-L-serine + Hydrogen sulfide => L-Cysteine. O-Acetyl-L-serine + Hydrogen sulfide <=> L-Cysteine + Acetate (R00897, EC 2.5.1.47). Catalysed by cysteine synthase: cysK1 (SL003B_0045), SL003B_2014.

[Dimethylsulfoniopropionate (DMSP) degradation, demethylation pathway, DMSP => methanethiol (module M00990, partly present)]
1) S,S-Dimethyl-beta-propiothetin => 3-(Methylthio)propanoate. Reaction R10333. No gene is listed for this step.
2) 3-(Methylthio)propanoate => 3-(Methylthio)propanoyl-CoA. ATP + 3-(Methylthio)propanoate + CoA <=> AMP + Diphosphate + 3-(Methylthio)propanoyl-CoA (R10820, EC 6.2.1.44). Catalysed by 3-(methylthio)propionyl---CoA ligase: SL003B_0537, SL003B_0887, SL003B_3285.
3) 3-(Methylthio)propanoyl-CoA => 3-(Methylthio)acryloyl-CoA. 3-(Methylthio)propanoyl-CoA + Acceptor <=> 3-(Methylthio)acryloyl-CoA + Reduced acceptor (R11130, EC 1.3.99.41). Catalysed by 3-(methylsulfanyl)propanoyl-CoA dehydrogenase: SL003B_3241, SL003B_3293.
4) 3-(Methylthio)acryloyl-CoA => Methanethiol + Acetaldehyde. 3-(Methylthio)acryloyl-CoA + 2 H2O <=> Acetaldehyde + Methanethiol + CoA + CO2 (R10936, EC 4.2.1.155). Catalysed by (methylthio)acryloyl-CoA hydratase: fad (SL003B_2869).

[Further reactions]
- Thiosulfate => Sulfate. Thiosulfate + 5 H2O + 8 Ferricytochrome c <=> 2 Sulfate + 8 Ferrocytochrome c + 10 H+ (R10151). Catalysed by L-cysteine S-thiosulfotransferase: SL003B_2697; L-cysteine S-thiosulfotransferase: SL003B_2698; S-sulfosulfanyl-L-cysteine sulfohydrolase: SL003B_2699; sulfane dehydrogenase subunit SoxC: SL003B_2700; sulfur-oxidizing protein SoxY: soxZ (SL003B_1010), SL003B_1324, SL003B_2695; sulfur-oxidizing protein SoxZ: soxZ (SL003B_2696); S-disulfanyl-L-cysteine oxidoreductase SoxD: SL003B_2701.
- Hydrogen sulfide => Sulfur. Hydrogen sulfide + 2 Ferricytochrome c <=> Sulfur + 2 Ferrocytochrome c + 2 H+ (R09499, EC 1.8.2.3). Catalysed by sulfide dehydrogenase [flavocytochrome c] flavoprotein chain: SL003B_2703.
- 3'-Phosphoadenylyl sulfate => Adenylyl sulfate. 3'-Phosphoadenylyl sulfate + H2O <=> Adenylyl sulfate + Orthophosphate (R00508, EC 3.1.3.7). Catalysed by 3'(2'), 5'-bisphosphate nucleotidase: SL003B_3047.
- O-Succinyl-L-homoserine + Hydrogen sulfide => Succinate + L-Homocysteine. O-Succinyl-L-homoserine + Hydrogen sulfide <=> L-Homocysteine + Succinate (R01288, EC 2.5.1.-). Catalysed by O-succinylhomoserine sulfhydrylase: metZ (SL003B_3255).
- Hydrogen sulfide => Polysulfide. n Hydrogen sulfide + n Quinone <=> Polysulfide + n Hydroquinone (R10152, EC 1.8.5.4). Catalysed by sulfide:quinone oxidoreductase: SL003B_2632.
- Thiosulfate => Sulfite. Thiosulfate + Cyanide ion <=> Sulfite + Thiocyanate (R01931, EC 2.8.1.1). Catalysed by thiosulfate/3-mercaptopyruvate sulfurtransferase: SL003B_2010, SL003B_2137, SL003B_2824.
- L-Homoserine => O-Succinyl-L-homoserine. Succinyl-CoA + L-Homoserine <=> CoA + O-Succinyl-L-homoserine (R01777, EC 2.3.1.46). Catalysed by homoserine O-acetyltransferase/O-succinyltransferase: metX (SL003B_0215).
- Alkanesulfonate => Sulfite. Alkanesulfonate + Reduced FMN + Oxygen <=> Aldehyde + FMN + Sulfite + H2O (R07210, EC 1.14.14.5). Catalysed by FMN reductase: NADH-dependent FMN reductase (SL003B_1415).
- Methanesulfonic acid => Sulfite. Methanesulfonic acid + Reduced FMN + Oxygen <=> FMN + Sulfite + H2O + Formaldehyde (R10206, EC 1.14.14.34, 1.14.14.5). Catalysed by FMN reductase: NADH-dependent FMN reductase.

[Other genes on the map]
- SL003B_1407: Sulfate adenylyltransferase, large subunit [K23163]
- SL003B_1408: Sulfate ABC transporter, permease protein CysT [K02046]
- SL003B_1409: Sulfate ABC transporter, permease protein CysW [K02047]
- SL003B_1410: Sulfate ABC transporter, ATPase subunit [K02045; EC 7.3.2.3]

[Compounds on the reference map, across all species]
Acetate; Succinate; 3'-Phosphoadenylyl sulfate; Adenosine 3',5'-bisphosphate; Sulfate; L-Serine; L-Methionine; Acetaldehyde; Sulfur; Sulfite; L-Cysteine; L-Homocysteine; Adenylyl sulfate; Taurine; L-Homoserine; Hydrogen sulfide; Thiosulfate; Methanethiol; Acrylic acid; Dimethyl sulfide; Propenoyl-CoA; O-Acetyl-L-serine; 3-Hydroxypropanoate; O-Succinyl-L-homoserine; 4-Methylthio-2-oxobutanoic acid; Trithionate; Tetrathionate; S-Methyl-L-methionine; 2-(Methylthio)ethanesulfonate; S,S-Dimethyl-beta-propiothetin; 3-(Methylthio)propanoate; Dimethyl sulfone; Dimethyl sulfoxide; Methanesulfonic acid; Alkanesulfonate; S-Sulfanylglutathione; Polysulfide; 3-(Methylthio)propanoyl-CoA; 3-(Methylthio)acryloyl-CoA; (2R)-2-Hydroxy-4-(methylsulfanyl)butanoate; (2R)-4-(Dimethylsulfaniumyl)-2-hydroxybutanoate; Protein-trisulfide; 3-Aminopropyl(dimethyl)sulfanium; 3-Dimethylsulfoniopropionaldehyde

[Modules complete in this genome]
- Cysteine biosynthesis, serine => cysteine (M00021)
- Assimilatory sulfate reduction, sulfate => H2S (M00176)
- Sulfur oxidation, SOX system, thiosulfate => sulfate (M00595)

[Related pathways]
- Glycine, serine and threonine metabolism; Cysteine and methionine metabolism; Propanoate metabolism; Methane metabolism; Other carbon fixation pathways
